A KEGG organism pathway
Organism: Escherichia fergusonii (Prokaryotes > Bacteria > Enterobacteria > Escherichia)
Projected from a reference pathway through KEGG orthologs, so not all of it need apply to this organism.

Reactions:
- sn-Glycerol 3-phosphate => 1-Acyl-sn-glycerol 3-phosphate. sn-Glycerol 3-phosphate + Acyl-CoA <=> 1-Acyl-sn-glycerol 3-phosphate + CoA (R00851, EC 2.3.1.15). Catalysed by glycerol-3-phosphate O-acyltransferase: plsB (EFER_4132).
- 1-Acyl-sn-glycerol 3-phosphate => Phosphatidate. Phosphatidate + CoA <=> 1-Acyl-sn-glycerol 3-phosphate + Acyl-CoA (R02241, EC 2.3.1.51). Catalysed by 1-acyl-sn-glycerol-3-phosphate acyltransferase: plsC (EFER_2964).
- Glycerol => sn-Glycerol 3-phosphate. ATP + Glycerol <=> ADP + sn-Glycerol 3-phosphate (R00847, EC 2.7.1.30). Catalysed by glycerol kinase: glpK (EFER_3847), EFER_2517.
- Acyl phosphate + sn-Glycerol 3-phosphate => 1-Acyl-sn-glycerol 3-phosphate. Acyl phosphate + sn-Glycerol 3-phosphate <=> 1-Acyl-sn-glycerol 3-phosphate + Orthophosphate (R12241, EC 2.3.1.275). Catalysed by acyl phosphate:glycerol-3-phosphate acyltransferase: plsY (EFER_3004).
- 1,2-Diacyl-sn-glycerol => Phosphatidate. ATP + 1,2-Diacyl-sn-glycerol <=> ADP + Phosphatidate (R02240, EC 2.7.1.107). Catalysed by diacylglycerol kinase (ATP): dgkA (EFER_4133).
- Glycerol <=> Glycerone. Glycerol + NAD+ <=> Glycerone + NADH + H+ (R01034, EC 1.1.1.6). Catalysed by glycerol dehydrogenase: gldA (EFER_3817).
- D-Glycerate => 2-Phospho-D-glycerate. D-Glycerate + ATP <=> 2-Phospho-D-glycerate + ADP (R08572, EC 2.7.1.165). Catalysed by glycerate 2-kinase: EFER_0277.
- Acyl-[acyl-carrier protein] => Acyl phosphate. Acyl-[acyl-carrier protein] + Orthophosphate <=> Acyl phosphate + Acyl-carrier protein (R12240, EC 2.3.1.274). Catalysed by phosphate acyltransferase: plsX (EFER_1837).

This pathway is Glycerolipid metabolism - Escherichia fergusonii.
KEGG pathway efe00561
Class: Metabolism > Lipid metabolism
